Organism: Gallionella capsiferriformans ES-2, genome GCF_000145255.1 (Betaproteobacteria); 10 of 12 orthologous groups of one pathway present.

- RlmE, 23S rRNA U2552 (ribose-2'-O)-methylase RlmE/FtsJ (COG0293; EC 2.1.1.166): GALF_RS11220 (WP_013294181.1, 206 aa)
- RlmF, 23S rRNA A1618 N6-methylase RlmF (COG3129; EC 2.1.1.181): GALF_RS10755 (WP_013294093.1, 319 aa)
- RlmH, 23S rRNA pseudoU1915 N3-methylase RlmH (COG1576; EC 2.1.1.177): GALF_RS13330 (WP_013294589.1, 156 aa)
- RlmJ, 23S rRNA A2030 N6-methylase RlmJ (COG2961; EC 2.1.1.266): GALF_RS07690 (WP_013293501.1, 281 aa)
- RlmK, 23S rRNA G2069 N7-methylase RlmK or C1962 C5-methylase RlmI (COG1092; EC 2.1.1.264): GALF_RS13405 (WP_013294604.1, 445 aa)
- RlmL, 23S rRNA G2445 N2-methylase RlmL (COG0116; EC 2.1.1.173): GALF_RS14500 (WP_013294802.1, 381 aa)
- RlmM, 23S rRNA C2498 (ribose-2'-O)-methylase RlmM (COG2933; EC 2.1.1.186): GALF_RS04025 (WP_013292779.1, 488 aa)
- RlmN, 23S rRNA A2503 and tRNA A37 adenine C2-methylase RlmN (COG0820; EC 2.1.1.192): GALF_RS03390 (WP_223293724.1, 344 aa), GALF_RS07005 (WP_013293362.1, 363 aa)
- RlhA, 23S rRNA C2501 and tRNA U34 5'-hydroxylation protein RlhA/YrrN/YrrO (COG0826): GALF_RS02125 (WP_013292404.1, 640 aa), GALF_RS13200 (WP_013294563.1, 452 aa)
- RluA, 23S rRNA- or tRNA-specific pseudouridine synthase RluA (COG0564; EC 5.4.99.28;EC 5.4.99.29): GALF_RS06220 (WP_013293208.1, 319 aa), GALF_RS10515 (WP_013294045.1, 326 aa), GALF_RS14475 (WP_013294797.1, 203 aa)
Not found in this genome: MrnC (COG1939), YhaM (COG3481)

Pathway or system: 23S rRNA modification.
